A KEGG organism pathway
Organism: Hydra vulgaris (swiftwater hydra) (Eukaryotes > Animals > other Eumetazoa > Cnidarians)
Derived from the reference map by orthology, which does not show that the pathway is active here.

[Reaction sequence 1]
Step 1: Dolichyl phosphate D-mannose + [Protein]-L-serine => (Man)1 (Ser/Thr)1. Dolichyl phosphate D-mannose + [Protein]-L-serine <=> Dolichyl phosphate + G13027 (R07620, EC 2.4.1.109). Catalysed by dolichyl-phosphate-mannose-protein mannosyltransferase: LOC100208416 (100208416), LOC100211440 (100211440).
Step 2: (Man)1 (Ser/Thr)1 => (GlcNAc)1 (Man)1 (Ser/Thr)1. UDP-N-acetyl-D-glucosamine + G13027 <=> UDP + G13087 (R11407, EC 2.4.1.312). Catalysed by protein O-mannose beta-1,4-N-acetylglucosaminyltransferase: LOC100205038 (100205038).
Step 3: (GlcNAc)1 (Man)1 (Ser/Thr)1 => O-mannose core M3. G13087 + UDP-N-acetyl-D-galactosamine <=> O-mannose core M3 + UDP (R12292, EC 2.4.1.313). Catalysed by beta-1,3-N-acetylgalactosaminyltransferase 2: LOC100200949 (100200949).
Step 4: O-mannose core M3 => Phospho-core M3. O-mannose core M3 + ATP <=> Phospho-core M3 + ADP (R12293, EC 2.7.1.183). Catalysed by glycoprotein-mannosyl O6-kinase: LOC100206145 (100206145).
Step 5: New starting compound: CTP + D-Ribitol 5-phosphate => CDP-ribitol. CTP + D-Ribitol 5-phosphate <=> Diphosphate + CDP-ribitol (R02921, EC 2.7.7.40). Catalysed by D-ribitol-5-phosphate cytidylyltransferase: LOC100197392 (100197392).
Step 6: CDP-ribitol + Phospho-core M3 => (GalNAc)1 (GlcNAc)1 (Man)1 (Rib-ol)1 (P)2 (Ser/Thr)1. Phospho-core M3 + CDP-ribitol <=> G13093 + CMP (R12294, EC 2.7.8.-). Catalysed by fukutin: LOC100205945 (100205945).
Step 7: (GalNAc)1 (GlcNAc)1 (Man)1 (Rib-ol)1 (P)2 (Ser/Thr)1 => (GalNAc)1 (GlcNAc)1 (Man)1 (Rib-ol)2 (P)3 (Ser/Thr)1. G13093 + CDP-ribitol <=> G13094 + CMP (R12295, EC 2.7.8.-). Catalysed by fukutin-related protein: LOC100210572 (100210572).
Step 8: (GalNAc)1 (GlcNAc)1 (Man)1 (Rib-ol)2 (P)3 (Ser/Thr)1 => (GalNAc)1 (GlcNAc)1 (Man)1 (Rib-ol)2 (Xyl)1 (P)3 (Ser/Thr)1. UDP-D-xylose + G13094 <=> UDP + G13095 (R12244, EC 2.4.2.61). Catalysed by alpha-dystroglycan beta1,4-xylosyltransferase: LOC101235002 (101235002).
Step 9: (GalNAc)1 (GlcNAc)1 (Man)1 (Rib-ol)2 (Xyl)1 (P)3 (Ser/Thr)1 => (GalNAc)1 (GlcA)1 (GlcNAc)1 (Man)1 (Rib-ol)2 (Xyl)1 (P)3 (Ser/Thr)1. G13095 + UDP-D-glucuronate <=> G13096 + UDP (R12296, EC 2.4.1.-). Catalysed by beta-1,4-glucuronyltransferase 1: LOC100203530 (100203530).
Step 10: (GalNAc)1 (GlcA)1 (GlcNAc)1 (Man)1 (Rib-ol)2 (Xyl)1 (P)3 (Ser/Thr)1 => (GalNAc)1 (GlcA)1 (GlcNAc)1 (Man)1 (Rib-ol)2 (Xyl)2 (P)3 (Ser/Thr)1. G13096 + UDP-D-xylose <=> G13097 + UDP (R12297, EC 2.4.2.-). Catalysed by glycosyltransferase-like protein LARGE: LOC100213659 (100213659).
Step 11: (GalNAc)1 (GlcA)1 (GlcNAc)1 (Man)1 (Rib-ol)2 (Xyl)2 (P)3 (Ser/Thr)1 => (GalNAc)1 (GlcA)2 (GlcNAc)1 (Man)1 (Rib-ol)2 (Xyl)2 (P)3 (Ser/Thr)1. G13097 + UDP-D-glucuronate <=> G13098 + UDP (R12298, EC 2.4.1.-). Catalysed by glycosyltransferase-like protein LARGE: LOC100213659.

[Further reactions]
* (Man)1 (Ser/Thr)1 => (GlcNAc)1 (Man)1 (Ser/Thr)1. UDP-N-acetyl-D-glucosamine + G13027 <=> UDP + G13026 (R07619, EC 2.4.1.-). Catalysed by beta-1,2-N-acetylglucosaminyltransferase: LOC100211281 (100211281).

Name of this pathway: Mannose type O-glycan biosynthesis - Hydra vulgaris (swiftwater hydra)
KEGG pathway hmg00515
Class: Metabolism > Glycan biosynthesis and metabolism

[Modules complete in this genome]
* O-glycan biosynthesis, mannose type (core M3) (M00872)
